MapMan bin: Protein translocation > nucleus > nucleocytoplasmic transport > cargo receptor activities > transport karyopherin (TNPO3)
Species: Actinidia chinensis
Database: MapMan bin assignment (PLAZA 5.0)
Identifier: 23.5.1.2.15
Parent bin: Protein translocation > nucleus > nucleocytoplasmic transport > cargo receptor activities

Genes assigned to this bin (3):
- Actinidia19533
- Actinidia37681
- Actinidia04946
